# Phosphotransferase system (PTS) - Rhizobium gallicum bv. gallicum
KEGG pathway rga02060
Organism: Rhizobium gallicum bv. gallicum (Prokaryotes > Bacteria > Alphaproteobacteria > Rhizobium)
Derived from the reference map by orthology, which does not show that the pathway is active here.
Class: Environmental Information Processing > Membrane transport

The phosphoenolpyruvate (PEP)-dependent phosphotransferase system (PTS) is a major mechanism used by bacteria for uptake of carbohydrates, particularly hexoses, hexitols, and disaccharides, where the source of energy is from PEP. The PTS consists of two general components, enzyme I (EI) and histidine phosphocarrier protein (HPr), and of membrane-bound sugar specific permeases (enzymes II). Each enzyme II (EII) complex consists of one or two hydrophobic integral membrane domains (domains C and D) and two hydrophilic domains (domains A and B). EII complexes may exist as distinct proteins or as a single multidomain protein. The PTS catalyzes the uptake of carbohydrates and their conversion into their respective phosphoesters during transport. There are four successive phosphoryl transfers in the PTS. Initial autophosphorylation of EI, using PEP as a substrate, is followed by transfer of the phosphoryl group from EI to HPr. EIIA catalyzes the self-phosphoryl transfer from HPr after which the phosphoryl group is transferred to histidine or cysteine residues of EIIB. The sugar is transported through the membrane-bound EIIC and is phosphorylated by the appropriate sugar-specific EIIB.

## Interactions and regulation (reference wiring, genes placed by orthology)
  Key: -> activation, -| inhibition, => induced expression, =| repressed expression, --- binding, -+- dissociation, ..> indirect effect, -/- lost interaction, ... state change.
  ptsI -> ptsH/RGR602_CH00033 [ptsH] (phosphorylation)
  ptsH/RGR602_CH00033 [ptsH] -> RGR602_CH00034 [manXa] (phosphorylation)
  RGR602_CH00034 [manXa] is linked to D-Mannose 6-phosphate (relation type not given)
  D-Mannose is linked to RGR602_CH00034 [manXa] (relation type not given)
  Nitrogen is linked to ptsN/RGR602_PC00497 [ptsN] (relation type not given)

## Genes
  ptsI (RGR602_PC01092): phosphoenolpyruvate--protein phosphotransferase [K08483; EC 2.7.3.9]
  ptsH (RGR602_PC01093): phosphocarrier protein HPr of the phosphotransferase system [K02784]
  RGR602_CH00033: phosphocarrier protein HPr [K02784]
  RGR602_CH00034: protein-N(pi)-phosphohistidine-sugar phosphotransferase protein [K02793; EC 2.7.1.191]
  RGR602_CH03671: phosphoenolpyruvate--protein phosphotransferase protein [K08484; EC 2.7.3.9]
  RGR602_PC00497: PTS system nitrogen regulatory PtsN-like protein [K02806; EC 2.7.1.-]
  ptsN (RGR602_CH00436): PTS system nitrogen regulatory protein PtsN [K02806; EC 2.7.1.-]
